heme b biosynthesis I (aerobic) in Chlorella ohadii
Subsystem of Chlorella Ohadii GEM (fayazsoleymani/c_ohadii_GEM), a genome-scale metabolic model of Chlorella ohadii. It holds 3 reactions and 8 genes.
The model file names no subsystems; reactions are grouped by the subsystem or pathway that their identifiers have in BiGG, VMH, KEGG or MetaCyc, so a group may be only a fragment of its pathway.

- 3 oxygen [chloroplast] + protoporphyrinogen IX [chloroplast] => pmet_PROTOPORGENOXI-RXN [0]. protoporphyrinogen IX oxidase;protoporphyrinogen oxidase (EC 1.3.3.4), encoded by KAI7846431.1 or KAI7846430.1.
- 4 H+ [thylakoidPlastid] + uroporphyrinogen-III [thylakoidPlastid] => pmet_UROGENDECARBOX-RXN [0]. uroporphyrinogen decarboxylase;uroporphyrinogen-III decarboxylase;uroporphyrinogen III decarboxylase (EC 4.1.1.37), encoded by KAI7842067.1 or KAI7842066.1 or KAI7840333.1.
- 2 H+ [thylakoidPlastid] + oxygen [thylakoidPlastid] + coproporphyrinogen III [thylakoidPlastid] => pmet_RXN0-1461 [0]. coproporphyrinogen III oxidase;coproporphyrinogen-III oxidase_thylakoidPlastid (EC 1.3.3.3), encoded by KAI7837822.1 or KAI7840864.1 or KAI7842332.1.

Genes: KAI7846431.1, KAI7846430.1, KAI7842067.1, KAI7842066.1, KAI7840333.1, KAI7837822.1, KAI7840864.1, KAI7842332.1